Isoleucine, leucine, valine biosynthesis in Sulfuricystis multivorans J5B

Genome GCF_003966565.1 (Betaproteobacteria); 11 of 11 orthologous groups present.

- IlvA, Threonine deaminase (COG1171; EC 4.3.1.19): EL335_RS01160 (WP_126447582.1, 501 aa)
  L-threonine = 2-oxobutanoate + NH4(+)
- IlvB, Acetolactate synthase large subunit (COG0028; EC 2.2.1.6): EL335_RS10185 (WP_126446589.1, 539 aa), EL335_RS10740 (WP_284155340.1, 610 aa)
  2 pyruvate + H(+) = (2S)-2-acetolactate + CO2
- IlvH, Acetolactate synthase small subunit (COG0440; EC 2.2.1.6): EL335_RS10735 (WP_126446788.1, 163 aa)
  2 pyruvate + H(+) = (2S)-2-acetolactate + CO2
- IlvC, Ketol-acid reductoisomerase (COG0059; EC 1.1.1.86): EL335_RS10730 (WP_126446786.1, 338 aa)
  (1) (2R)-2,3-dihydroxy-3-methylbutanoate + NADP(+) = (2S)-2-acetolactate + NADPH + H(+). (2) (2R,3R)-2,3-dihydroxy-3-methylpentanoate + NADP(+) = (S)-2-ethyl-2-hydroxy-3-oxobutanoate + NADPH + H(+)
- IlvD, Dihydroxyacid dehydratase (COG0129; EC 4.2.1.9): EL335_RS11490 (WP_126447029.1, 615 aa)
  (2R)-2,3-dihydroxy-3-methylbutanoate = 3-methyl-2-oxobutanoate + H2O
- LeuA, Isopropylmalate synthase (COG0119; EC 2.3.3.13): EL335_RS01325 (WP_126443884.1, 302 aa), EL335_RS10715 (WP_126446781.1, 512 aa)
  3-methyl-2-oxobutanoate + acetyl-CoA + H2O = (2S)-2-isopropylmalate + CoA + H(+)
- LeuC, 3-isopropylmalate dehydratase large subunit (COG0065; EC 4.2.1.33): EL335_RS02395 (WP_126444075.1, 469 aa)
  (2R,3S)-3-isopropylmalate = (2S)-2-isopropylmalate
- LeuD, 3-isopropylmalate dehydratase small subunit (COG0066; EC 4.2.1.33): EL335_RS02400 (WP_126444076.1, 214 aa)
  (2R,3S)-3-isopropylmalate = (2S)-2-isopropylmalate
- IlvE, Branched-chain amino acid aminotransferase (COG0115; EC 2.6.1.42): EL335_RS00510 (WP_126443739.1, 290 aa), EL335_RS03390 (WP_126444247.1, 306 aa), EL335_RS11830 (WP_126447161.1, 577 aa)
  L-leucine + 2-oxoglutarate = 4-methyl-2-oxopentanoate + L-glutamate
- AspB, Alanine aminotransferase (COG0436; EC 2.6.1.2): EL335_RS01585 (WP_126443929.1, 386 aa), EL335_RS01715 (WP_126443953.1, 383 aa), EL335_RS05165 (WP_126444746.1, 408 aa), EL335_RS07615 (WP_126445615.1, 401 aa)
  L-alanine + 2-oxoglutarate = pyruvate + L-glutamate
- TyrB, Aromatic amino acid transferase (COG1448; EC 2.6.1.57): EL335_RS07690 (WP_126445642.1, 401 aa)
  an aromatic L-alpha-amino acid + 2-oxoglutarate = an aromatic oxo-acid + L-glutamate
